Organism: Nonomuraea fuscirosea. Proteins placed by automatic annotation (unreviewed entries).

Sub-pathway: D-fructose 6-phosphate from N-acetylneuraminate
Step 3 of 5: N-acylglucosamine-6-phosphate 2-epimerase (EC 5.1.3.9). Genes: nanE (B0I32_114112, A0A2T0MT38)
  an N-acyl-D-glucosamine 6-phosphate = an N-acyl-D-mannosamine 6-phosphate [RHEA:23932]

Pathway: N-acetylneuraminate degradation (amino-sugar metabolism) in Nonomuraea fuscirosea.
